Hematopoietic cell lineage - Lutra lutra (Eurasian river otter)
KEGG pathway llv04640
Organism: Lutra lutra (Eurasian river otter) (Eukaryotes > Animals > Mammals > Carnivora)
Derived from the reference map by orthology, which does not show that the pathway is active here.
Class: Organismal Systems > Immune system

[Genes]
  DNTT (125085219): DNA nucleotidylexotransferase [K00977; EC 2.7.7.31]
  CD38 (125093561): ADP-ribosyl cyclase/cyclic ADP-ribose hydrolase 1-like isoform X1 [K01242; EC 3.2.2.6, 2.4.99.20]
  TNF (125103142): tumor necrosis factor isoform X1 [K03156]
  CD55 (125085855): complement decay-accelerating factor-like isoform X1 [K04006]
  125087786: CD59 glycoprotein-like [K04008]
  CR1 (125086031): LOW QUALITY PROTEIN: complement receptor type 1-like [K04011]
  IL1A (125109147): interleukin 1 alpha [K04383]
  IL1R1 (125108912): interleukin-1 receptor type 1-like isoform X1 [K04386]
  IL1R2 (125109725): interleukin-1 receptor type 2-like isoform X1 [K04387]
  CD14 (125100878): monocyte differentiation antigen CD14-like [K04391]
  IL1B (125109148): interleukin-1 beta [K04519]
  IL3RA (125091940): interleukin-3 receptor subunit alpha-like isoform X1 [K04737]
  IL6R (125086464): interleukin-6 receptor subunit alpha-like isoform X1 [K05055]
  IL11RA (125083413): interleukin 11 receptor alpha [K05056]
  CSF3R (125098568): granulocyte colony-stimulating factor receptor-like isoform X1 [K05061]
  125092117: LOW QUALITY PROTEIN: granulocyte-macrophage colony-stimulating factor receptor subunit alpha-like [K05066]
  IL5RA (125088726): interleukin-5 receptor subunit alpha-like [K05067]
  IL2RA (125106633): interleukin-2 receptor subunit alpha-like isoform X1 [K05068]
  IL4R (125090748): interleukin-4 receptor subunit alpha-like isoform X1 [K05071]
  IL7R (125100556): interleukin-7 receptor subunit alpha-like isoform X1 [K05072]
  IL9R (125091138): interleukin-9 receptor-like isoform X1 [K05073]
  EPOR (125084491): erythropoietin receptor [K05079]
  CSF1R (125100440): macrophage colony-stimulating factor 1 receptor [K05090; EC 2.7.10.1]
  KIT (125093731): mast/stem cell growth factor receptor Kit isoform X1 [K05091; EC 2.7.10.1]
  FLT3 (125096240): receptor-type tyrosine-protein kinase FLT3 isoform X1 [K05092; EC 2.7.10.1]
  IL6 (125081177): interleukin 6 [K05405]
  IL11 (125089132): interleukin 11 [K05417]
  CSF3 (125088175): granulocyte colony-stimulating factor [K05423]
  CSF2 (125100468): granulocyte-macrophage colony-stimulating factor-like isoform X1 [K05427]
  IL5 (125099755): interleukin-5 [K05428]
  IL4 (125100382): interleukin-4 [K05430]
  IL7 (125098019): interleukin-7-like isoform X1 [K05431]
  CSF1 (125098134): macrophage colony-stimulating factor 1 [K05453]
  FLT3LG (125089051): fms-related tyrosine kinase 3 ligand [K05454]
  KITLG (125106353): KIT ligand [K05461]
  CD44 (125078362): CD44 antigen isoform X1 [K06256]
  CD36 (125081462): platelet glycoprotein 4 [K06259]
  GP1BB (125082445): platelet glycoprotein Ib beta chain-like [K06262]
  GP9 (125107941): platelet glycoprotein IX-like [K06263]
  125085496: T-cell surface glycoprotein CD1a-like isoform X1 [K06448]
  125085497: T-cell surface glycoprotein CD1e, membrane-associated-like isoform X1 [K06448]
  125085498: T-cell surface glycoprotein CD1a-like isoform X1 [K06448]
  125085499: T-cell surface glycoprotein CD1a-like isoform X1 [K06448]
  125085501: T-cell surface glycoprotein CD1a-like isoform X1 [K06448]
  125085502: T-cell surface glycoprotein CD1b-like [K06448]
  125085505: antigen-presenting glycoprotein CD1d-like isoform X1 [K06448]
  125085506: T-cell surface glycoprotein CD1a-like [K06448]
  CD2 (125098849): T-cell surface antigen CD2-like isoform X1 [K06449]
  125080069: T-cell surface glycoprotein CD3 delta chain-like [K06450]
  125079621: T-cell surface glycoprotein CD3 epsilon chain-like isoform X1 [K06451]
  125080070: T-cell surface glycoprotein CD3 gamma chain-like [K06452]
  CD4 (125107477): T-cell surface glycoprotein CD4-like isoform X1 [K06454]
  CD5 (125080020): T-cell surface glycoprotein CD5-like [K06455]
  CD7 (125087755): T-cell antigen CD7-like [K06457]
  CD8A (125109587): T-cell surface glycoprotein CD8 alpha chain-like [K06458]
  CD8B (125109963): T-cell surface glycoprotein CD8 beta chain-like [K06459]
  CD9 (125107229): CD9 antigen [K06460]
  ITGAM (125091026): integrin alpha-M-like isoform X1 [K06461]
  CD19 (125091077): B-lymphocyte antigen CD19-like isoform X1 [K06465]
  125078664: B-lymphocyte antigen CD20 [K06466]
  CD22 (125088371): B-cell receptor CD22-like isoform X1 [K06467]
  FCER2 (125085651): aggrecan core protein-like isoform X1 [K06468]
  125089282: myeloid cell surface antigen CD33-like isoform X1 [K06473]
  CD34 (125085910): hematopoietic progenitor cell antigen CD34-like isoform X1 [K06474]
  CD37 (125089292): leukocyte antigen CD37-like isoform X1 [K06475]
  ITGA2B (125088045): integrin alpha-IIb-like [K06476]
  ITGA1 (125099644): LOW QUALITY PROTEIN: integrin alpha-1-like [K06480]
  ITGA2 (125100104): integrin alpha-2 [K06481]
  ITGA3 (125087601): integrin alpha-3 [K06482]
  ITGA4 (125095810): integrin alpha-4 [K06483]
  ITGA5 (125106595): integrin alpha-5 [K06484]
  ITGA6 (125095729): integrin alpha-6 isoform X1 [K06485]
  ITGB3 (125087241): integrin beta-3 [K06493]
  FCGR1A (125099196): high affinity immunoglobulin gamma Fc receptor I-like isoform X1 [K06498]
  TFRC (125102774): transferrin receptor protein 1 isoform X1 [K06503]
  125094218: glycophorin-A-like [K06575]
  125101704: HLA class II histocompatibility antigen, DQ alpha 2 chain-like isoform X1 [K06752]
  125101705: HLA class II histocompatibility antigen, DQ beta 1 chain-like isoform X1 [K06752]
  125101706: SLA class II histocompatibility antigen, DQ haplotype D alpha chain-like isoform X1 [K06752]
  125102650: HLA class II histocompatibility antigen, DM beta chain-like isoform X1 [K06752]
  125102651: HLA class II histocompatibility antigen, DM alpha chain-like [K06752]
  125103079: LOW QUALITY PROTEIN: HLA class II histocompatibility antigen, DP beta 1 chain-like [K06752]
  125103096: HLA class II histocompatibility antigen, DO alpha chain-like [K06752]
  125103134: RLA class II histocompatibility antigen, DP alpha-1 chain-like [K06752]
  125103156: DLA class II histocompatibility antigen, DR-1 beta chain [K06752]
  125103158: HLA class II histocompatibility antigen, DR alpha chain [K06752]
  125103275: HLA class II histocompatibility antigen, DO beta chain-like [K06752]
  THPO (125101528): thrombopoietin [K06854]
  ANPEP (125105296): aminopeptidase N isoform X1 [K11140; EC 3.4.11.2]
